One subsystem of EMBL GEMs Lysinimicrobium rhizosphaerae NBRC 109397, a genome-scale metabolic model of Lysinimicrobium rhizosphaerae NBRC 109397: 5 reactions and 3 genes.
The model file names no subsystems; reactions are grouped by the subsystem or pathway that their identifiers have in BiGG, VMH, KEGG or MetaCyc, so a group may be only a fragment of its pathway.

reaction | equation | compartment | EC | gene rule | PMID
4 hydroxybenzoate NADPHoxygen oxidoreductase  3 hydroxylating | 4-Hydroxybenzoate + H+ + NADPH + O2 -> H2O + NADP+ + 3,4-Dihydroxybenzoate | cytosol | 1.14.13.33 | WP_062311346.1 | -
Protocatechuate 3 4 dioxygenase | O2 + 3,4-Dihydroxybenzoate -> 2 H+ + Cis,cis-Butadiene-1,2,4-tricarboxylate | cytosol | 1.13.11.3 | - | -
MUCCY kt | H+ + Cis,cis-Butadiene-1,2,4-tricarboxylate -> 4-Carboxymuconolactone | cytosol | 5.5.1.2 | - | -
Dehydroshikimate dehydratase | 3-Dehydroshikimate -> H2O + 3,4-Dihydroxybenzoate | cytosol | 4.2.1.118 | WP_062312928.1 | -
3-oxoadipate enol-lactone hydrolase | H2O + 5-Oxo-4,5-dihydrofuran-2-acetate -> H+ + 3-Oxoadipate | cytosol | 3.1.1.24 | WP_062311402.1 | -

Subsystem: Aromatic Compounds Degradation, B Ketoadipate pathway